A KEGG organism pathway
Organism: Candidatus Southlakia epibionticum (Prokaryotes > Bacteria > Bacteria incertae sedis > Southlakia)
Projected from a reference pathway through KEGG orthologs, so not all of it need apply to this organism.
Only part of this genome's gene assignments is listed here.

## Genes
* rplJ (SEML1_0407): large subunit ribosomal protein L10 [K02864]
* rplK (SEML1_0419): large subunit ribosomal protein L11 [K02867]
* rplN (SEML1_0464): large subunit ribosomal protein L14 [K02874]
* rplO (SEML1_0454): large subunit ribosomal protein L15 [K02876]
* rplP (SEML1_0467): large subunit ribosomal protein L16 [K02878]
* rplR (SEML1_0456): large subunit ribosomal protein L18 [K02881]
* rplT (SEML1_0135): large subunit ribosomal protein L20 [K02887]
* rplU (SEML1_0182): large subunit ribosomal protein L21 [K02888]
* rplV (SEML1_0469): large subunit ribosomal protein L22 [K02890]
* rplW (SEML1_0472): large subunit ribosomal protein L23 [K02892]
* rplX (SEML1_0463): large subunit ribosomal protein L24 [K02895]
* SEML1_0644: large subunit ribosomal protein L25 [K02897]
* rpmA (SEML1_0239): large subunit ribosomal protein L27 [K02899]
* rpmB (SEML1_0133): large subunit ribosomal protein L28 [K02902]
* rpmC (SEML1_0466): large subunit ribosomal protein L29 [K02904]
* rplC (SEML1_0474): large subunit ribosomal protein L3 [K02906]
* SEML1_0198: large subunit ribosomal protein L31 [K02909]
* rpmG (SEML1_0434): large subunit ribosomal protein L33 [K02913]
* rpmI (SEML1_0136): large subunit ribosomal protein L35 [K02916]
* rpmJ (SEML1_0451): large subunit ribosomal protein L36 [K02919]
* rplE (SEML1_0462): large subunit ribosomal protein L5 [K02931]
* rplL (SEML1_0406): large subunit ribosomal protein L7/L12 [K02935]
* SEML1_0159: small subunit ribosomal protein S1 [K02945]
* rpsK (SEML1_0449): small subunit ribosomal protein S11 [K02948]
* rpsL (SEML1_0487): small subunit ribosomal protein S12 [K02950]
* rpsM (SEML1_0450): small subunit ribosomal protein S13 [K02952]
* rpsN (SEML1_0461): small subunit ribosomal protein S14 [K02954]
* rpsP (SEML1_0591): small subunit ribosomal protein S16 [K02959]
* rpsQ (SEML1_0465): small subunit ribosomal protein S17 [K02961]
* rpsR (SEML1_0099): small subunit ribosomal protein S18 [K02963]
* rpsS (SEML1_0470): small subunit ribosomal protein S19 [K02965]
* rpsB (SEML1_0202): small subunit ribosomal protein S2 [K02967]
* rpsC (SEML1_0468): small subunit ribosomal protein S3 [K02982]
* rpsD (SEML1_0448): small subunit ribosomal protein S4 [K02986]
* rpsE (SEML1_0455): small subunit ribosomal protein S5 [K02988]
* rpsF (SEML1_0097): small subunit ribosomal protein S6 [K02990]
* rpsG (SEML1_0486): small subunit ribosomal protein S7 [K02992]
* rpsH (SEML1_0460): small subunit ribosomal protein S8 [K02994]
* rpsI (SEML1_0444): small subunit ribosomal protein S9 [K02996]

The pathway described above: Ribosome - Candidatus Southlakia epibionticum
KEGG pathway sepb03010
Class: Genetic Information Processing > Translation
